A KEGG organism pathway
Organism: Siniperca chuatsi (mandarin fish) (Eukaryotes > Animals > Fishes > other Teleostei)
Genes are placed on KEGG's reference pathway by orthology. The organism may not use every step.

Genes
- 122872285: dipeptidyl peptidase 4-like isoform X1 [K01278; EC 3.4.14.5]
- 122885630: prolyl endopeptidase FAP [K01278; EC 3.4.14.5]
- 122866464: LOW QUALITY PROTEIN: melanoma receptor tyrosine-protein kinase-like [K04361; EC 2.7.10.1]
- egfra (122886268): epidermal growth factor receptor isoform X1 [K04361; EC 2.7.10.1]
- cldn23l (122861902): claudin-23 [K06087]
- cldn11a (122862002): claudin-11a [K06087]
- 122862471: claudin-20 [K06087]
- 122862667: claudin-like protein ZF-A89 isoform X1 [K06087]
- cldn19 (122864392): claudin-19 isoform X1 [K06087]
- cldn35 (122865051): claudin-4 [K06087]
- cldn23.1 (122865397): claudin 23a [K06087]
- cldn5b (122865966): claudin-5b [K06087]
- 122866428: claudin-11-like [K06087]
- cldni (122868777): claudin i [K06087]
- cldnk (122869337): claudin k [K06087]
- cldn7a (122869863): claudin-7-A [K06087]
- cldn15a (122870574): claudin-15a [K06087]
- 122871835: claudin-34-like [K06087]
- 122871984: putative claudin-24 [K06087]
- cldn10e (122872266): claudin-10 [K06087]
- cldn10d (122872267): claudin-10 [K06087]
- 122872268: claudin-10-like [K06087]
- 122873202: claudin-9-like [K06087]
- cldn5a (122875685): claudin 5a [K06087]
- cldn26 (122876468): putative claudin-24 [K06087]
- 122877281: claudin-19 [K06087]
- cldn34a (122877314): claudin-34 [K06087]
- 122877315: putative claudin-24 [K06087]
- 122877555: claudin-18-like isoform X1 [K06087]
- 122879215: claudin-3-like [K06087]
- 122879256: claudin-1-like [K06087]
- 122879404: claudin-8-like [K06087]
- cldn8.1 (122879405): claudin-8 [K06087]
- 122879407: claudin-4-like [K06087]
- 122879420: claudin-4 [K06087]
- cldnj (122879618): claudin j [K06087]
- 122879619: claudin-9-like [K06087]
- 122879620: claudin-4-like isoform X1 [K06087]
- 122879621: claudin-4-like [K06087]
- 122879622: claudin-3-like [K06087]
- cldn12 (122882219): claudin-12 [K06087]
- cldn10b (122885514): claudin-10 isoform X1 [K06087]
- cldn10l2 (122885566): claudin-10 [K06087]
- 122885651: claudin-14-like [K06087]
- 122886025: claudin-10-like [K06087]
- cldn15la (122886980): claudin 15-like a [K06087]
- cldn18 (122887286): claudin-18 [K06087]
- cldn1 (122887304): claudin-1 [K06087]
- 122887998: claudin-4-like [K06087]
- 122887999: claudin-4-like [K06087]
- 122888000: claudin-4-like isoform X1 [K06087]
- 122888001: claudin-4-like [K06087]
- 122888002: claudin-like protein ZF-A89 [K06087]
- 122888003: claudin-4-like [K06087]
- 122888005: claudin-4-like [K06087]
- 122888567: claudin-7-A-like isoform X1 [K06087]
- 122888601: claudin-3-like [K06087]
- cldn2 (122888714): claudin-2 [K06087]
- cldn15b (122888854): claudin-15b [K06087]
- si:ch73-61d6.3 (122877484): occludin [K06088]
- hspg2 (122883689): basement membrane-specific heparan sulfate proteoglycan core protein isoform X1 [K06255]
- zgc:65811 (122869391): CD9 antigen isoform X1 [K06460]
- cd9b (122870913): CD9 molecule b isoform X1 [K06460]
- cd9a (122875487): CD9 molecule a isoform X1 [K06460]
- 122867587: CD63 antigen-like [K06497]
- cd63 (122883653): CD63 antigen [K06497]
- 122872318: CD81 antigen-like [K06508]
- 122875412: CD81 antigen-like [K06508]
- lamp1a (122873243): lysosome-associated membrane glycoprotein 1a [K06528]
- lamp2 (122880117): lysosome-associated membrane glycoprotein 2 isoform X1 [K06528]
- lamp1b (122885411): lysosome-associated membrane glycoprotein 1b [K06528]
- epcam (122884611): epithelial cell adhesion molecule [K06737]
- tsg101a (122875105): tumor susceptibility 101a [K12183]
- 122875362: charged multivesicular body protein 4c-like isoform X1 [K12194]
- chmp4ba (122882414): charged multivesicular body protein 4b [K12194]
- 122882723: charged multivesicular body protein 4b-like [K12194]
- vps4a (122875359): vacuolar protein-sorting-associated protein 4 [K12196]
- 122877171: vacuolar protein-sorting-associated protein 4 [K12196]
- vps4b (122887135): vacuolar protein-sorting-associated protein 4 [K12196]
- chmp1a (122874236): charged multivesicular body protein 1a [K12197]
- 122880458: charged multivesicular body protein 1b-like [K12197]
- chmp1b (122888663): charged multivesicular body protein 1b [K12197]
- pdcd6ip (122864363): programmed cell death 6-interacting protein isoform X1 [K12200]
- ldlra (122869435): low-density lipoprotein receptor [K12473]
- ldlrb (122872853): low-density lipoprotein receptor [K12473]
- scarb1 (122865614): scavenger receptor class B member 1 isoform X1 [K13885]
- 122861459: sodium/bile acid cotransporter-like [K14341]
- slc10a1 (122863230): sodium/bile acid cotransporter [K14341]
- chmp7 (122876522): charged multivesicular body protein 7 isoform X1 [K15053]
- ist1 (122880823): vacuolar protein sorting-associated protein IST1 [K19476]
- tgoln2 (122876665): trans-Golgi network integral membrane protein [K27870]

This pathway is Virion - Hepatitis viruses - Siniperca chuatsi (mandarin fish).
KEGG pathway schu03272
Class: Genetic Information Processing > Information processing in viruses
